MapMan bin: Nutrient uptake > nitrogen assimilation > aspartate aminotransferase
Species: Marchantia polymorpha
Database: MapMan bin assignment (PLAZA 5.0)
Identifier: 25.1.6
Parent bin: Nutrient uptake > nitrogen assimilation

Genes assigned to this bin (5):
- Mapoly0001s0131
- Mapoly0015s0092
- Mapoly0088s0055
- Mapoly0088s0058
- Mapoly0148s0042
